L-valine biosynthesis in Amycolatopsis lurida NRRL 2430

Class: Amino-acid biosynthesis. Proteins placed by automatic annotation (unreviewed entries).

Sub-pathway: L-valine from pyruvate
Step 1 of 4: acetolactate synthase (EC 2.2.1.6). Genes: BB31_25350 (A0A2P2FP48), BB31_25355 (A0A2P2FP52)
  2 pyruvate + H(+) = (2S)-2-acetolactate + CO2 [RHEA:25249]
Step 2 of 4: ketol-acid reductoisomerase (NADP(+)) (EC 1.1.1.86); ketol-acid reductoisomerase [NAD(P)(+)] (EC 1.1.1.383). Genes: ilvC (BB31_25345, A0A2P2FP45)
  (2R)-2,3-dihydroxy-3-methylbutanoate + NADP(+) = (2S)-2-acetolactate + NADPH + H(+) [RHEA:22068]
  (2R,3R)-2,3-dihydroxy-3-methylpentanoate + NADP(+) = (S)-2-ethyl-2-hydroxy-3-oxobutanoate + NADPH + H(+) [RHEA:13493]
Step 3 of 4: dihydroxy-acid dehydratase (EC 4.2.1.9). Genes: ilvD (BB31_25365, A0A2P2FP51), ilvD (BB31_04555, A0A2P2FZT3)
  (2R,3R)-2,3-dihydroxy-3-methylpentanoate = (S)-3-methyl-2-oxopentanoate + H2O [RHEA:27694]
  (2R)-2,3-dihydroxy-3-methylbutanoate = 3-methyl-2-oxobutanoate + H2O [RHEA:24809]
Step 4 of 4: branched-chain-amino-acid transaminase (EC 2.6.1.42). Genes: BB31_35965 (A0A2P2FIG1)
  L-isoleucine + 2-oxoglutarate = (S)-3-methyl-2-oxopentanoate + L-glutamate [RHEA:24801]
  L-leucine + 2-oxoglutarate = 4-methyl-2-oxopentanoate + L-glutamate [RHEA:18321]
  L-valine + 2-oxoglutarate = 3-methyl-2-oxobutanoate + L-glutamate [RHEA:24813]
